# Chloroalkane and chloroalkene degradation - Streptomyces qinzhouensis
KEGG pathway sqz00625
Organism: Streptomyces qinzhouensis (Prokaryotes > Bacteria > Actinomycetota > Streptomyces)
Derived from the reference map by orthology, which does not show that the pathway is active here.
Class: Metabolism > Xenobiotics biodegradation and metabolism

[Reactions]
  Chloroacetaldehyde => Chloroacetic acid. Chloroacetaldehyde + NAD+ + H2O <=> Chloroacetic acid + NADH + H+ (R05286, EC 1.2.1.3). Catalysed by aldehyde dehydrogenase (NAD+): FQU76_02815, FQU76_08370, FQU76_19255, FQU76_21595, FQU76_30950.
  Chloroacetic acid => Glycolate. Chloroacetic acid + H2O <=> Glycolate + Hydrochloric acid (R05287, EC 3.8.1.3). Catalysed by haloacetate dehalogenase: FQU76_00110, FQU76_33630.
  trans-3-Chloro-2-propene-1-ol => trans-3-Chloroallyl aldehyde. trans-3-Chloro-2-propene-1-ol + NAD+ <=> trans-3-Chloroallyl aldehyde + NADH + H+ (R05233, EC 1.1.1.1). Catalysed by S-(hydroxymethyl)glutathione dehydrogenase / alcohol dehydrogenase: FQU76_08290, FQU76_30945.
  trans-3-Chloroallyl aldehyde => trans-3-Chloroacrylic acid. trans-3-Chloroallyl aldehyde + H2O <=> trans-3-Chloroacrylic acid + 2 H+ (R05237, EC 1.2.1.3). Catalysed by aldehyde dehydrogenase (NAD+): FQU76_02815, FQU76_08370, FQU76_19255, FQU76_21595, FQU76_30950.
  cis-3-Chloro-2-propene-1-ol => cis-3-Chloroallyl aldehyde. cis-3-Chloro-2-propene-1-ol + NAD+ <=> cis-3-Chloroallyl aldehyde + NADH + H+ (R05234, EC 1.1.1.1). Catalysed by S-(hydroxymethyl)glutathione dehydrogenase / alcohol dehydrogenase: FQU76_08290, FQU76_30945.
  cis-3-Chloroallyl aldehyde => cis-3-Chloroacrylic acid. cis-3-Chloroallyl aldehyde + H2O <=> cis-3-Chloroacrylic acid + 2 H+ (R05238, EC 1.2.1.3). Catalysed by aldehyde dehydrogenase (NAD+): FQU76_02815, FQU76_08370, FQU76_19255, FQU76_21595, FQU76_30950.
